Purine nucleoside salvage in Paranoxybacillus vitaminiphilus

Class: Purine metabolism. Proteins placed by automatic annotation (unreviewed entries).

Member: purine-nucleoside phosphorylase (EC 2.4.2.1). Genes: B0I26_102244 (A0A327YMU3)
  a purine 2'-deoxy-D-ribonucleoside + phosphate = a purine nucleobase + 2-deoxy-alpha-D-ribose 1-phosphate [RHEA:36431]
